Phytoene biosynthesis in Streptomyces resistomycificus

Class: Carotenoid biosynthesis. Proteins placed by automatic annotation (unreviewed entries).

Other members. Genes: ADK37_36895 (A0A0L8KU76)
